NAD biosynthesis in Defluviitoga tunisiensis

Genome GCF_000953715.1 (Thermotogota); 6 of 9 orthologous groups present.

- NadA, Quinolinate synthase (COG0379; EC 2.5.1.72): DTL3_RS02450 (WP_045087373.1, 301 aa)
- NadC, Nicotinate-nucleotide pyrophosphorylase (COG0157; EC 2.4.2.19): DTL3_RS02445 (WP_045087372.1, 280 aa)
- PncB, Nicotinate phosphoribosyltransferase (COG1488; EC 6.3.4.21): DTL3_RS06495 (WP_045088015.1, 435 aa)
- NadD, Nicotinate mononucleotide adenylyltransferase (COG1057; EC 2.7.7.18): DTL3_RS02655 (WP_045087407.1, 187 aa)
- NadE, NAD+ synthase (COG0171; EC 6.3.1.5): DTL3_RS06060 (WP_045087950.1, 575 aa)
- PncC, Nicotinamide mononucleotide deamidase (COG1546; EC 3.5.1.42): DTL3_RS08030 (WP_045088266.1, 420 aa)
Not found in this genome: NadB (COG0029), NadR (COG1056), NadR3 (COG3172)
